Riboflavin metabolism - Levilactobacillus namurensis
KEGG pathway lna00740
Organism: Levilactobacillus namurensis (Prokaryotes > Bacteria > Bacilli > Levilactobacillus)
Projected from a reference pathway through KEGG orthologs, so not all of it need apply to this organism.
Class: Metabolism > Metabolism of cofactors and vitamins

Riboflavin biosynthesis, plants and bacteria, GTP => riboflavin/FMN/FAD (module M00125, complete in this genome)
(1) GTP => 2,5-Diamino-6-(5-phospho-D-ribosylamino)pyrimidin-4(3H)-one. GTP + 4 H2O <=> Formate + 2,5-Diamino-6-(5-phospho-D-ribosylamino)pyrimidin-4(3H)-one + 2 Orthophosphate (R00425, EC 3.5.4.25). Catalysed by 3,4-dihydroxy 2-butanone 4-phosphate synthase / GTP cyclohydrolase II: ribA (RIN67_06600).
(2) 2,5-Diamino-6-(5-phospho-D-ribosylamino)pyrimidin-4(3H)-one => 5-Amino-6-(5'-phosphoribosylamino)uracil. 2,5-Diamino-6-(5-phospho-D-ribosylamino)pyrimidin-4(3H)-one + H2O <=> 5-Amino-6-(5'-phosphoribosylamino)uracil + Ammonia (R03459, EC 3.5.4.26). Catalysed by diaminohydroxyphosphoribosylaminopyrimidine deaminase / 5-amino-6-(5-phosphoribosylamino)uracil reductase: ribD (RIN67_06590).
(3) 5-Amino-6-(5'-phosphoribosylamino)uracil => 5-Amino-6-(5'-phospho-D-ribitylamino)uracil. 5-Amino-6-(5'-phospho-D-ribitylamino)uracil + NADP+ <=> 5-Amino-6-(5'-phosphoribosylamino)uracil + NADPH + H+ (R03458, EC 1.1.1.193). Catalysed by diaminohydroxyphosphoribosylaminopyrimidine deaminase / 5-amino-6-(5-phosphoribosylamino)uracil reductase: ribD.
(4) 5-Amino-6-(5'-phospho-D-ribitylamino)uracil => 5-Amino-6-(1-D-ribitylamino)uracil. 5-Amino-6-(5'-phospho-D-ribitylamino)uracil + H2O <=> 5-Amino-6-(1-D-ribitylamino)uracil + Orthophosphate (R07280, EC 3.1.3.104). Catalysed by 5-amino-6-(5-phospho-D-ribitylamino)uracil phosphatase: RIN67_06160.
(5) New starting compound: D-Ribulose 5-phosphate => L-3,4-Dihydroxybutan-2-one 4-phosphate. D-Ribulose 5-phosphate <=> L-3,4-Dihydroxybutan-2-one 4-phosphate + Formate (R07281, EC 4.1.99.12). Catalysed by 3,4-dihydroxy 2-butanone 4-phosphate synthase / GTP cyclohydrolase II: ribA.
(6) 5-Amino-6-(1-D-ribitylamino)uracil + L-3,4-Dihydroxybutan-2-one 4-phosphate => 6,7-Dimethyl-8-(D-ribityl)lumazine. 5-Amino-6-(1-D-ribitylamino)uracil + L-3,4-Dihydroxybutan-2-one 4-phosphate <=> 6,7-Dimethyl-8-(D-ribityl)lumazine + 2 H2O + Orthophosphate (R04457, EC 2.5.1.78). Catalysed by 6,7-dimethyl-8-ribityllumazine synthase: ribH (RIN67_06605).
(7) 6,7-Dimethyl-8-(D-ribityl)lumazine => Riboflavin. 2 6,7-Dimethyl-8-(D-ribityl)lumazine <=> Riboflavin + 5-Amino-6-(1-D-ribitylamino)uracil (R00066, EC 2.5.1.9). Catalysed by riboflavin synthase: RIN67_06595.
(8) Riboflavin => FMN. ATP + Riboflavin <=> ADP + FMN (R00549, EC 2.7.1.26). Catalysed by riboflavin kinase / FMN adenylyltransferase: ribF (RIN67_07365).
(9) FMN => FAD. ATP + FMN <=> Diphosphate + FAD (R00161, EC 2.7.7.2). Catalysed by riboflavin kinase / FMN adenylyltransferase: ribF.

Further reactions
Dimethylallyl diphosphate => Dimethylallyl phosphate. Dimethylallyl diphosphate + H2O <=> Dimethylallyl phosphate + Orthophosphate (R12896, EC 3.6.1.-). Catalysed by ADP-ribose diphosphatase: RIN67_07915.
Prenol => Dimethylallyl phosphate. Prenol + ATP <=> Dimethylallyl phosphate + ADP (R12897, EC 2.7.1.-). Catalysed by hydroxyethylthiazole kinase: thiM (RIN67_02180).

Modules complete in this genome
Riboflavin biosynthesis, plants and bacteria, GTP => riboflavin/FMN/FAD (M00125)
